Propanoate degradation in Streptosporangium subroseum

Class: Organic acid metabolism. Proteins placed by automatic annotation (unreviewed entries).

Member: aconitate hydratase (EC 4.2.1.3). Genes: SAMN05216276_100573 (A0A239C8Y7)
  citrate = D-threo-isocitrate [RHEA:10336]
Member: 3-isopropylmalate dehydratase (EC 4.2.1.33). Genes: leuC (SAMN05216276_10935, A0A239P8G0)
  (2R,3S)-3-isopropylmalate = (2S)-2-isopropylmalate [RHEA:32287]
